Organism: Geobacter pickeringii. Proteins placed by automatic annotation (unreviewed entries).

Sub-pathway: UDP-N-acetyl-alpha-D-glucosamine from N-acetyl-alpha-D-glucosamine 1-phosphate
Step 1 of 1: UDP-N-acetylglucosamine diphosphorylase (EC 2.7.7.23); glucosamine-1-phosphate N-acetyltransferase (EC 2.3.1.157). Genes: glmU (GPICK_15360, A0A0B5BDK6)
  N-acetyl-alpha-D-glucosamine 1-phosphate + UTP + H(+) = UDP-N-acetyl-alpha-D-glucosamine + diphosphate [RHEA:13509]
  alpha-D-glucosamine 1-phosphate + acetyl-CoA = N-acetyl-alpha-D-glucosamine 1-phosphate + CoA + H(+) [RHEA:13725]

Pathway: UDP-N-acetyl-alpha-D-glucosamine biosynthesis (nucleotide-sugar biosynthesis) in Geobacter pickeringii.
